LPS O-antigen biosynthesis in Mangrovibacter phragmitis

Class: Bacterial outer membrane biogenesis. Proteins placed by automatic annotation (unreviewed entries).

Member: UDP-N-acetylglucosamine--undecaprenyl-phosphate N-acetylglucosaminephosphotransferase (EC 2.7.8.33). Genes: wecA (A9B99_21400, A0A1B7L560)
  di-trans,octa-cis-undecaprenyl phosphate + UDP-N-acetyl-alpha-D-glucosamine = N-acetyl-alpha-D-glucosaminyl-di-trans,octa-cis-undecaprenyl diphosphate + UMP [RHEA:28090]
